Organism: Basidiobolus meristosporus CBS 931.73. Proteins placed by automatic annotation (unreviewed entries).

Sub-pathway: acetoacetate from (S)-3-hydroxy-3-methylglutaryl-CoA
Step 1 of 1: hydroxymethylglutaryl-CoA lyase (EC 4.1.3.4). Genes: K493DRAFT_265875 (A0A1Y1XX93)
  (3S)-3-hydroxy-3-methylglutaryl-CoA = acetoacetate + acetyl-CoA [RHEA:24404]

Pathway: (S)-3-hydroxy-3-methylglutaryl-CoA degradation (metabolic intermediate metabolism) in Basidiobolus meristosporus CBS 931.73.
